Glycosylphosphatidylinositol-anchor biosynthesis in Botryosphaeria dothidea

Class: Glycolipid biosynthesis. Proteins placed by automatic annotation (unreviewed entries).

Other members. Genes: GTA08_BOTSDO09168 (A0A8H4IKT9), GTA08_BOTSDO09925 (A0A8H4ILQ3), GTA08_BOTSDO08247 (A0A8H4IM16), GTA08_BOTSDO07310 (A0A8H4IQW8), GTA08_BOTSDO07039 (A0A8H4IUE6), GTA08_BOTSDO03659 (A0A8H4IV16), GTA08_BOTSDO04164 (A0A8H4IW35), GTA08_BOTSDO02142 (A0A8H4IZ11), GTA08_BOTSDO12970 (A0A8H4J2D3), GTA08_BOTSDO13004 (A0A8H4J2J6), GTA08_BOTSDO09225 (A0A8H4N1P1), GTA08_BOTSDO04092 (A0A8H4N3U6), GTA08_BOTSDO03708 (A0A8H4N5G5), GTA08_BOTSDO11668 (A0A8H4NB02), GTA08_BOTSDO00922 (A0A8H4NBF6)
